Organism: Hymenobacter luteus. Proteins placed by automatic annotation (unreviewed entries).

Sub-pathway: adenosylcobalamin from cob(II)yrinate a,c-diamide
Step 2 of 7: corrinoid adenosyltransferase (EC 2.5.1.17). Genes: HNQ93_000191 (A0A7W9SWW6)
  2 cob(II)alamin + reduced [electron-transfer flavoprotein] + 2 ATP = 2 adenosylcob(III)alamin + 2 triphosphate + oxidized [electron-transfer flavoprotein] + 3 H(+) [RHEA:28671]
  2 cob(II)yrinate a,c diamide + reduced [electron-transfer flavoprotein] + 2 ATP = 2 adenosylcob(III)yrinate a,c-diamide + 2 triphosphate + oxidized [electron-transfer flavoprotein] + 3 H(+) [RHEA:11528]

Pathway: adenosylcobalamin biosynthesis (cofactor biosynthesis) in Hymenobacter luteus.
